Pathway: beta-Alanine metabolism - Candidatus Hydrogenisulfobacillus filiaventi
KEGG pathway hfv00410
Organism: Candidatus Hydrogenisulfobacillus filiaventi (Prokaryotes > Bacteria > Clostridia > Hydrogenisulfobacillus)
Derived from the reference map by orthology, which does not show that the pathway is active here.
Class: Metabolism > Metabolism of other amino acids

[Reactions]
* beta-Alanine <=> 3-Oxopropanoate. beta-Alanine + 2-Oxoglutarate <=> 3-Oxopropanoate + L-Glutamate (R00908, EC 2.6.1.19). Catalysed by 4-aminobutyrate aminotransferase / (S)-3-amino-2-methylpropionate transaminase / 5-aminovalerate transaminase: gabT (R50_1392).
* beta-Alanine => Pantothenate. ATP + (R)-Pantoate + beta-Alanine <=> AMP + Diphosphate + Pantothenate (R02473, EC 6.3.2.1). Catalysed by pantoate--beta-alanine ligase: panC (R50_1201).
* L-Aspartate => beta-Alanine. L-Aspartate <=> beta-Alanine + CO2 (R00489, EC 4.1.1.11). Catalysed by aspartate 1-decarboxylase: panD (R50_0492).
* 5,6-Dihydrouracil <=> 3-Ureidopropionate. 5,6-Dihydrouracil + H2O <=> 3-Ureidopropionate (R02269, EC 3.5.2.2). Catalysed by dihydropyrimidinase: R50_0428.
* 3-Ureidopropionate <=> beta-Alanine. 3-Ureidopropionate + H2O <=> beta-Alanine + CO2 + Ammonia (R00905, EC 3.5.1.6). Catalysed by beta-ureidopropionase: R50_0427.
